Organism: Aegilops tauschii
Source: MapMan bin assignment (PLAZA 5.0)

Genes assigned to this bin (1):
- AET1Gv20589700

MapMan bin: Lipid metabolism > galactolipid and sulfolipid biosynthesis > UDP-sulfoquinovose synthase
Identifier: 5.3.6
Parent bin: Lipid metabolism > galactolipid and sulfolipid biosynthesis
